Propanoate metabolism - Campylobacter mucosalis
KEGG pathway cmuc00640
Organism: Campylobacter mucosalis (Prokaryotes > Bacteria > Campylobacterota > Campylobacter)
The steps and any description are KEGG's general ones. This genome's genes are matched to them by orthology.
Class: Metabolism > Carbohydrate metabolism

Reactions:
(Z)-But-2-ene-1,2,3-tricarboxylate <=> (2S,3R)-3-Hydroxybutane-1,2,3-tricarboxylate. (2S,3R)-3-Hydroxybutane-1,2,3-tricarboxylate <=> (Z)-But-2-ene-1,2,3-tricarboxylate + H2O (R04425, EC 4.2.1.99). Catalysed by aconitate hydratase 2 / 2-methylisocitrate dehydratase: acnB (CMCT_1021).
Propanoyl phosphate <=> Propanoyl-CoA. Propanoyl-CoA + Orthophosphate <=> Propanoyl phosphate + CoA (R00921, EC 2.3.1.8). Catalysed by phosphate acetyltransferase: pta (CMCT_0894).
Propanoate <=> Propanoyl phosphate. ATP + Propanoate <=> ADP + Propanoyl phosphate (R01353, EC 2.7.2.1). Catalysed by acetate kinase: ackA (CMCT_0893).
Acetyl-CoA => Malonyl-CoA. ATP + Acetyl-CoA + HCO3- <=> ADP + Orthophosphate + Malonyl-CoA (R00742, EC 6.4.1.2). Catalysed by acetyl-CoA carboxylase, biotin carboxylase subunit: accC (CMCT_0229); acetyl-CoA carboxylase carboxyl transferase subunit alpha: accA (CMCT_1569); acetyl-CoA carboxylase carboxyl transferase subunit beta: accD (CMCT_1449); acetyl-CoA carboxylase biotin carboxyl carrier protein: accB (CMCT_0230).
